External stimuli response > pathogen > defense mechanisms > systemic acquired resistance (SAR) > NPR1-interactive transcription factor (TGA)
Miscanthus sinensis, MapMan bin assignment (PLAZA 5.0)

Identifier: 26.9.3.1.2
Parent bin: External stimuli response > pathogen > defense mechanisms > systemic acquired resistance (SAR)

Genes assigned to this bin (10):
Misin01G372700, Misin17G183900, Misin02G362900, Misin04G401800, Misin06G296100, Misin05G305800, Misin06G086300, Misin05G080900, Misin16G183500, Misin03G366500
